L-threonine biosynthesis in Pseudomonas abyssi

Class: Amino-acid biosynthesis. Proteins placed by automatic annotation (unreviewed entries).

Sub-pathway: L-threonine from L-aspartate
Step 1 of 5: aspartate kinase (EC 2.7.2.4). Genes: CNQ84_07475 (A0A2A3MKB0), ASB58_10005 (A0A395R5J3)
  L-aspartate + ATP = 4-phospho-L-aspartate + ADP [RHEA:23776]
Step 2 of 5: aspartate-semialdehyde dehydrogenase (EC 1.2.1.11). Genes: asd (CNQ84_09985, A0A2A3MI24), asd (ASB58_05260, A0A395R9H3)
  L-aspartate 4-semialdehyde + phosphate + NADP(+) = 4-phospho-L-aspartate + NADPH + H(+) [RHEA:24284]
Step 3 of 5: homoserine dehydrogenase (EC 1.1.1.3). Genes: CNQ84_01275 (A0A2A3MMK1), ASB58_11785 (A0A395R356)
  L-homoserine + NAD(+) = L-aspartate 4-semialdehyde + NADH + H(+) [RHEA:15757]
Step 4 of 5: homoserine kinase (EC 2.7.1.39). Genes: thrB (CNQ84_12785, A0A2A3MGA5), thrB (ASB58_13210, A0A395R1D3)
  L-homoserine + ATP = O-phospho-L-homoserine + ADP + H(+) [RHEA:13985]
Step 5 of 5: threonine synthase (EC 4.2.3.1). Genes: CNQ84_01270 (A0A2A3MMY3), ASB58_11780 (A0A395R354)
  O-phospho-L-homoserine + H2O = L-threonine + phosphate [RHEA:10840]
